Phosphatidylinositol phosphate biosynthesis in Nocardioides albertanoniae

Class: Phospholipid metabolism. Proteins placed by automatic annotation (unreviewed entries).

Member. Genes: FB381_2162 (A0A543A6P1)
  a CDP-1,2-diacyl-sn-glycerol + 1D-myo-inositol 3-phosphate = a 1,2-diacyl-sn-glycero-3-phospho-(1D-myo-inositol-3-phosphate) + CMP + H(+) [RHEA:60504]
  1,2-di-(9Z-octadecenoyl)-sn-glycero-3-cytidine-5'-diphosphate + 1D-myo-inositol 3-phosphate = 1,2-di-(9Z-octadecenoyl)-sn-glycero-3-phospho-(1D-myo-inositol-3-phosphate) + CMP + H(+) [RHEA:61216]
